(R)-pantothenate biosynthesis in Candidatus Desulforudis audaxviator MP104C

Class: Cofactor biosynthesis. Proteins placed by automatic annotation (unreviewed entries).

Sub-pathway: (R)-pantoate from 3-methyl-2-oxobutanoate
Step 1 of 2: 3-methyl-2-oxobutanoate hydroxymethyltransferase (EC 2.1.2.11). Genes: panB (Daud_0100, B1I1N7)
  (6R)-5,10-methylene-5,6,7,8-tetrahydrofolate + 3-methyl-2-oxobutanoate + H2O = 2-dehydropantoate + (6S)-5,6,7,8-tetrahydrofolate [RHEA:11824]

Sub-pathway: (R)-pantothenate from (R)-pantoate and beta-alanine
Step 1 of 1: pantoate--beta-alanine ligase (AMP-forming) (EC 6.3.2.1). Genes: panC (Daud_0101, B1I1N8)
  (R)-pantoate + beta-alanine + ATP = (R)-pantothenate + AMP + diphosphate + H(+) [RHEA:10912]
